# Ribosome - Campylobacter mucosalis
KEGG pathway cmuc03010
Organism: Campylobacter mucosalis (Prokaryotes > Bacteria > Campylobacterota > Campylobacter)
Derived from the reference map by orthology, which does not show that the pathway is active here.
Class: Genetic Information Processing > Translation

Genes
* CMCT_0629: 16S ribosomal RNA [K01977]
* CMCT_1575: 16S ribosomal RNA [K01977]
* CMCT_0632: 23S ribosomal RNA [K01980]
* CMCT_1572: 23S ribosomal RNA [K01980]
* CMCT_0633: 5S ribosomal RNA [K01985]
* CMCT_1571: 5S ribosomal RNA [K01985]
* rpsA (CMCT_1159): 30S ribosomal protein S1 [K02945]
* rpsB (CMCT_1612): 30S ribosomal protein S2 [K02967]
* rpsC (CMCT_1693): 30S ribosomal protein S3 [K02982]
* rpsD (CMCT_1782): 30S ribosomal protein S4 [K02986]
* rpsE (CMCT_1682): 30S ribosomal protein S5 [K02988]
* rpsF (CMCT_1045): 30S ribosomal protein S6 [K02990]
* rpsG (CMCT_0470): 30S ribosomal protein S7 [K02992]
* rpsH (CMCT_1685): 30S ribosomal protein S8 [K02994]
* rpsI (CMCT_0362): 30S ribosomal protein S9 [K02996]
* rpsJ (CMCT_1700): 30S ribosomal protein S10 [K02946]
* rpsK (CMCT_1781): 30S ribosomal protein S11 [K02948]
* rpsL (CMCT_0469): 30S ribosomal protein S12 [K02950]
* rpsM (CMCT_1780): 30S ribosomal protein S13 [K02952]
* rpsN (CMCT_1686): 30S ribosomal protein S14 [K02954]
* rpsO (CMCT_1190): 30S ribosomal protein S15 [K02956]
* rpsP (CMCT_1284): 30S ribosomal protein S16 [K02959]
* rpsQ (CMCT_1690): 30S ribosomal protein S17 [K02961]
* rpsR (CMCT_1043): 30S ribosomal protein S18 [K02963]
* rpsS (CMCT_1695): 30S ribosomal protein S19 [K02965]
* rpsT (CMCT_1706): 30S ribosomal protein S20 [K02968]
* rpsU (CMCT_0142): 30S ribosomal protein S21 [K02970]
* rplA (CMCT_0461): 50S ribosomal protein L1 [K02863]
* rplB (CMCT_1696): 50S ribosomal protein L2 [K02886]
* rplC (CMCT_1699): 50S ribosomal protein L3 [K02906]
* rplD (CMCT_1698): 50S ribosomal protein L4 [K02926]
* rplE (CMCT_1687): 50S ribosomal protein L5 [K02931]
* rplF (CMCT_1684): 50S ribosomal protein L6 [K02933]
* rplI (CMCT_0987): 50S ribosomal protein L9 [K02939]
* rplJ (CMCT_0462): 50S ribosomal protein L10 [K02864]
* rplK (CMCT_0460): 50S ribosomal protein L11 [K02867]
* rplL (CMCT_0463): 50S ribosomal protein L7/L12 [K02935]
* rplM (CMCT_0361): 50S ribosomal protein L13 [K02871]
* rplN (CMCT_1689): 50S ribosomal protein L14 [K02874]
* rplO (CMCT_1681): 50S ribosomal protein L15 [K02876]
* rplP (CMCT_1692): 50S ribosomal protein L16 [K02878]
* rplQ (CMCT_1784): 50S ribosomal protein L17 [K02879]
* rplR (CMCT_1683): 50S ribosomal protein L18 [K02881]
* rplS (CMCT_1280): 50S ribosomal protein L19 [K02884]
* rplT (CMCT_1722): 50S ribosomal protein L20 [K02887]
* rplU (CMCT_1404): 50S ribosomal protein L21 [K02888]
* rplV (CMCT_1694): 50S ribosomal protein L22 [K02890]
* rplW (CMCT_1697): 50S ribosomal protein L23 [K02892]
* rplX (CMCT_1688): 50S ribosomal protein L24 [K02895]
* rplY (CMCT_0165): 50S ribosomal protein L25 [K02897]
* rpmA (CMCT_1403): 50S ribosomal protein L27 [K02899]
* rpmB (CMCT_1079): 50S ribosomal protein L28 [K02902]
* rpmC (CMCT_1691): 50S ribosomal protein L29 [K02904]
* rpmE (CMCT_0103): 50S ribosomal protein L31 [K02909]
* rpmF (CMCT_1438): 50S ribosomal protein L32 [K02911]
* rpmG (CMCT_0456): 50S ribosomal protein L33 [K02913]
* rpmH (CMCT_1232): 50S ribosomal protein L34 [K02914]
* rpmI (CMCT_1721): 50S ribosomal protein L35 [K02916]
* rpmJ (CMCT_1779): 50S ribosomal protein L36 [K02919]
